Pathway: Streptomycin biosynthesis - Capnocytophaga sputigena
KEGG pathway cspu00521
Organism: Capnocytophaga sputigena (Prokaryotes > Bacteria > Bacteroidota > Capnocytophaga)
Derived from the reference map by orthology, which does not show that the pathway is active here.
Only part of this genome's gene assignments is listed here.
Class: Metabolism > Biosynthesis of other secondary metabolites

[dTDP-L-Rha biosynthesis, Glc-1P => dTDP-L-Rha (module M00793, complete in this genome)]
(1) D-Glucose 1-phosphate => dTDP-glucose. dTTP + D-Glucose 1-phosphate <=> Diphosphate + dTDP-glucose (R02328, EC 2.7.7.24). Catalysed by glucose-1-phosphate thymidylyltransferase: rfbA (CGC55_03635).
(2) dTDP-glucose => dTDP-4-oxo-6-deoxy-D-glucose. dTDP-glucose <=> dTDP-4-oxo-6-deoxy-D-glucose + H2O (R06513, EC 4.2.1.46). Catalysed by dTDP-glucose 4,6-dehydratase: rfbB (CGC55_05100).
(3) dTDP-4-oxo-6-deoxy-D-glucose <=> dTDP-4-dehydro-beta-L-rhamnose (R06514, EC 5.1.3.13). Catalysed by dTDP-4-dehydrorhamnose 3,5-epimerase: rfbC (CGC55_10235), CGC55_10345.
(4) dTDP-4-dehydro-beta-L-rhamnose => dTDP-L-rhamnose. dTDP-L-rhamnose + NADP+ <=> dTDP-4-dehydro-beta-L-rhamnose + NADPH + H+ (R02777, EC 1.1.1.133). Catalysed by dTDP-4-dehydrorhamnose reductase: rfbD (CGC55_10870).

[Further reactions]
  D-Glucose 1-phosphate <=> D-Glucose 6-phosphate (R08639, EC 5.4.2.2). Catalysed by phosphoglucomutase: CGC55_13505.

[Modules complete in this genome]
  dTDP-L-Rha biosynthesis, Glc-1P => dTDP-L-Rha (M00793)
